MapMan bin: Protein biosynthesis > cytosolic ribosome > large subunit (LSU) > LSU processome component > NSA2 maturation factor
Species: Galdieria sulphuraria
Database: MapMan bin assignment (Mercator4 X4, Ensembl Plants 39)
Identifier: 17.1.1.2.7
Parent bin: Protein biosynthesis > cytosolic ribosome > large subunit (LSU) > LSU processome component

Genes assigned to this bin (1):
- Gasu_58790 (ribosomal protein S8e family protein)
